A KEGG organism pathway
Organism: Novosphingobium resinovorum (Prokaryotes > Bacteria > Alphaproteobacteria > Novosphingobium)
Projected from a reference pathway through KEGG orthologs, so not all of it need apply to this organism.

## Reaction sequence 1
Step 1: GTP => (8S)-3',8-Cyclo-7,8-dihydroguanosine 5'-triphosphate. GTP + S-Adenosyl-L-methionine + Reduced acceptor <=> (8S)-3',8-Cyclo-7,8-dihydroguanosine 5'-triphosphate + 5'-Deoxyadenosine + L-Methionine + Acceptor (R09394, EC 4.1.99.22). Catalysed by GTP 3',8-cyclase: BES08_15745.
Step 2: (8S)-3',8-Cyclo-7,8-dihydroguanosine 5'-triphosphate => Precursor Z. (8S)-3',8-Cyclo-7,8-dihydroguanosine 5'-triphosphate + H2O <=> Precursor Z + Diphosphate (R11372, EC 4.6.1.17). Catalysed by cyclic pyranopterin monophosphate synthase: BES08_03225.
Step 3: Precursor Z => Molybdopterin. Precursor Z + 2 Thiocarboxy-[sulfur-carrier protein] <=> Molybdopterin + 2 Sulfur-carrier protein (R09395, EC 2.8.1.12). Catalysed by molybdopterin synthase catalytic subunit: BES08_15755.
Step 4: Molybdopterin => Adenylated molybdopterin. ATP + Molybdopterin <=> Diphosphate + Adenylated molybdopterin (R09726, EC 2.7.7.75). Catalysed by molybdopterin adenylyltransferase: BES08_01960.
Step 5: Adenylated molybdopterin => Molybdoenzyme molybdenum cofactor. Adenylated molybdopterin + Molybdate <=> Molybdoenzyme molybdenum cofactor + AMP + H2O (R09735, EC 2.10.1.1). Catalysed by molybdopterin molybdotransferase: BES08_03220, BES08_18745.

## Reaction sequence 2 (genes listed for only part of it)
Step 1: GTP => Formamidopyrimidine nucleoside triphosphate. GTP + H2O <=> Formamidopyrimidine nucleoside triphosphate (R00428, EC 3.5.4.16). Catalysed by GTP cyclohydrolase IA: BES08_02265.
Step 2: Formamidopyrimidine nucleoside triphosphate => 2,5-Diaminopyrimidine nucleoside triphosphate. Formamidopyrimidine nucleoside triphosphate + H2O <=> 2,5-Diaminopyrimidine nucleoside triphosphate + Formate (R05046, EC 3.5.4.16). Catalysed by GTP cyclohydrolase IA: BES08_02265.
Step 3: 2,5-Diaminopyrimidine nucleoside triphosphate <=> 2,5-Diamino-6-(5'-triphosphoryl-3',4'-trihydroxy-2'-oxopentyl)-amino-4-oxopyrimidine (R05048, EC 3.5.4.16). Catalysed by GTP cyclohydrolase IA: BES08_02265.
Step 4: 2,5-Diamino-6-(5'-triphosphoryl-3',4'-trihydroxy-2'-oxopentyl)-amino-4-oxopyrimidine => 7,8-Dihydroneopterin 3'-triphosphate. 7,8-Dihydroneopterin 3'-triphosphate + H2O <=> 2,5-Diamino-6-(5'-triphosphoryl-3',4'-trihydroxy-2'-oxopentyl)-amino-4-oxopyrimidine (R04639, EC 3.5.4.16). Catalysed by GTP cyclohydrolase IA: BES08_02265.
Step 5: 7,8-Dihydroneopterin 3'-triphosphate => Dihydroneopterin phosphate. Reaction R04638. No gene is listed for this step.
Step 6: Dihydroneopterin phosphate => 7,8-Dihydroneopterin. Reaction R04621. No gene is listed for this step.
- Alternative to steps 5-6: 7,8-Dihydroneopterin 3'-triphosphate => 7,8-Dihydroneopterin. 7,8-Dihydroneopterin 3'-triphosphate + 3 H2O <=> 7,8-Dihydroneopterin + 3 Orthophosphate (R04620, EC 3.1.3.1). Catalysed by alkaline phosphatase: BES08_21115; alkaline phosphatase D: BES08_16715.
Step 7: 7,8-Dihydroneopterin => 6-(Hydroxymethyl)-7,8-dihydropterin. Reaction R03504. No gene is listed for this step.
Step 8: 6-(Hydroxymethyl)-7,8-dihydropterin => 6-Hydroxymethyl-7,8-dihydropterin diphosphate. ATP + 6-(Hydroxymethyl)-7,8-dihydropterin <=> AMP + 6-Hydroxymethyl-7,8-dihydropterin diphosphate (R03503, EC 2.7.6.3). Catalysed by 2-amino-4-hydroxy-6-hydroxymethyldihydropteridine diphosphokinase: BES08_07615.
Step 9: From the product of step 7: 6-(Hydroxymethyl)-7,8-dihydropterin => Dihydropteroate. 6-(Hydroxymethyl)-7,8-dihydropterin + 4-Aminobenzoate <=> Dihydropteroate + H2O (R03066, EC 2.5.1.15). Catalysed by dihydropteroate synthase: BES08_04490; dihydropteroate synthase type 2: BES08_30755, BES08_30320.
Step 10: From the product of step 8: 6-Hydroxymethyl-7,8-dihydropterin diphosphate => Dihydropteroate. 6-Hydroxymethyl-7,8-dihydropterin diphosphate + 4-Aminobenzoate <=> Diphosphate + Dihydropteroate (R03067, EC 2.5.1.15). Catalysed by dihydropteroate synthase: BES08_04490; dihydropteroate synthase type 2: BES08_30755, BES08_30320.
Step 11: Dihydropteroate => Dihydrofolate. ATP + Dihydropteroate + L-Glutamate <=> ADP + Orthophosphate + Dihydrofolate (R02237, EC 6.3.2.12, 6.3.2.17). Catalysed by dihydrofolate synthase / folylpolyglutamate synthase: BES08_07575.
Step 12: Dihydrofolate <=> Tetrahydrofolate. Tetrahydrofolate + NAD+ <=> Dihydrofolate + NADH + H+ (R00936, EC 1.5.1.3). Catalysed by dihydrofolate reductase: BES08_13440. Alternatively: Tetrahydrofolate + NADP+ <=> Dihydrofolate + NADPH + H+ (R00939, EC 1.5.1.3). Catalysed by dihydrofolate reductase: BES08_13440.

## Reaction sequence 3 (genes listed for only part of it)
Step 1: GTP => Formamidopyrimidine nucleoside triphosphate. Reaction R00428 (BES08_02265), as in step 1 of reaction sequence 2.
Step 2: Formamidopyrimidine nucleoside triphosphate => 2,5-Diaminopyrimidine nucleoside triphosphate. Reaction R05046 (BES08_02265), as in step 2 of reaction sequence 2.
Step 3: 2,5-Diaminopyrimidine nucleoside triphosphate => 2,5-Diamino-6-(5'-triphosphoryl-3',4'-trihydroxy-2'-oxopentyl)-amino-4-oxopyrimidine. Reaction R05048 (BES08_02265), as in step 3 of reaction sequence 2.
Step 4: 2,5-Diamino-6-(5'-triphosphoryl-3',4'-trihydroxy-2'-oxopentyl)-amino-4-oxopyrimidine => 7,8-Dihydroneopterin 3'-triphosphate. Reaction R04639 (BES08_02265), as in step 4 of reaction sequence 2.
Step 5: 7,8-Dihydroneopterin 3'-triphosphate => 6-Carboxy-5,6,7,8-tetrahydropterin. Reaction R09959. No gene is listed for this step.
Step 6: 6-Carboxy-5,6,7,8-tetrahydropterin => 7-Carboxy-7-carbaguanine. 6-Carboxy-5,6,7,8-tetrahydropterin <=> 7-Carboxy-7-carbaguanine + Ammonia (R10002, EC 4.3.99.3). Catalysed by 7-carboxy-7-deazaguanine synthase: BES08_08450.
Step 7: 7-Carboxy-7-carbaguanine => 7-Cyano-7-carbaguanine. 2 ATP + Ammonia + 7-Carboxy-7-carbaguanine <=> 2 AMP + 2 Diphosphate + 7-Cyano-7-carbaguanine (R09978, EC 6.3.4.20). Catalysed by 7-cyano-7-deazaguanine synthase: BES08_15495.
Step 8: 7-Cyano-7-carbaguanine => 7-Aminomethyl-7-carbaguanine. 7-Aminomethyl-7-carbaguanine + 2 NADP+ <=> 7-Cyano-7-carbaguanine + 2 NADPH + 2 H+ (R07605, EC 1.7.1.13). Catalysed by 7-cyano-7-deazaguanine reductase: BES08_20480.

## Further reactions
- GTP => 2,5-Diamino-6-(5-phospho-D-ribosylamino)pyrimidin-4(3H)-one. GTP + 4 H2O <=> Formate + 2,5-Diamino-6-(5-phospho-D-ribosylamino)pyrimidin-4(3H)-one + 2 Orthophosphate (R00425, EC 3.5.4.25). Catalysed by GTP cyclohydrolase II: BES08_10205; 3,4-dihydroxy 2-butanone 4-phosphate synthase / GTP cyclohydrolase II: BES08_03585, BES08_04075.
- Dihydrofolate <=> Folate. Dihydrofolate + NAD+ <=> Folate + NADH + H+ (R02235, EC 1.5.1.3). Catalysed by dihydrofolate reductase: BES08_13440.
- Folate => Tetrahydrofolate. Tetrahydrofolate + 2 NAD+ <=> Folate + 2 NADH + 2 H+ (R00937, EC 1.5.1.3). Catalysed by dihydrofolate reductase: BES08_13440.
- Tetrahydrofolate <=> THF-L-glutamate. ATP + Tetrahydrofolate + L-Glutamate <=> ADP + Orthophosphate + THF-L-glutamate (R00942, EC 6.3.2.17). Catalysed by dihydrofolate synthase / folylpolyglutamate synthase: BES08_07575.
- Folate => Tetrahydrofolate. Tetrahydrofolate + 2 NADP+ <=> Folate + 2 NADPH + 2 H+ (R00940, EC 1.5.1.3). Catalysed by dihydrofolate reductase: BES08_13440.
- Dihydrofolate <=> Folate. Dihydrofolate + NADP+ <=> Folate + NADPH + H+ (R02236, EC 1.5.1.3). Catalysed by dihydrofolate reductase: BES08_13440.
- Tetrahydrobiopterin => 4a-Hydroxytetrahydrobiopterin. L-Phenylalanine + Tetrahydrobiopterin + Oxygen <=> L-Tyrosine + 4a-Hydroxytetrahydrobiopterin (R07211, EC 1.14.16.1). Catalysed by phenylalanine-4-hydroxylase: BES08_10050.
- 4a-Hydroxytetrahydrobiopterin => Dihydrobiopterin. 4a-Hydroxytetrahydrobiopterin <=> Dihydrobiopterin + H2O (R04734, EC 4.2.1.96). Catalysed by 4a-hydroxytetrahydrobiopterin dehydratase: BES08_09825.
- 7,8-Dihydrobiopterin => Tetrahydrobiopterin. Tetrahydrobiopterin + NADP+ <=> 7,8-Dihydrobiopterin + NADPH + H+ (R11765, EC 1.5.1.3). Catalysed by dihydrofolate reductase: BES08_13440.
- Molybdoenzyme molybdenum cofactor => Guanylyl molybdenum cofactor. Molybdoenzyme molybdenum cofactor + GTP <=> Guanylyl molybdenum cofactor + Diphosphate (R11581, EC 2.7.7.77). Catalysed by molybdenum cofactor guanylyltransferase: BES08_10370.
- Molybdoenzyme molybdenum cofactor => Cytidylyl molybdenum cofactor. Molybdoenzyme molybdenum cofactor + CTP <=> Cytidylyl molybdenum cofactor + Diphosphate (R11582, EC 2.7.7.76). Catalysed by molybdenum cofactor cytidylyltransferase: BES08_10265.
- Chorismate => 4-Amino-4-deoxychorismate. Chorismate + L-Glutamine <=> 4-Amino-4-deoxychorismate + L-Glutamate (R01716, EC 2.6.1.85). Catalysed by para-aminobenzoate synthetase / 4-amino-4-deoxychorismate lyase: BES08_11480.
- 4-Amino-4-deoxychorismate => 4-Aminobenzoate. 4-Amino-4-deoxychorismate <=> 4-Aminobenzoate + Pyruvate (R05553, EC 4.1.3.38). Catalysed by para-aminobenzoate synthetase / 4-amino-4-deoxychorismate lyase: BES08_11480.
- THF-polyglutamate <=> THF-polyglutamate. ATP + THF-polyglutamate(n) + L-Glutamate <=> ADP + Orthophosphate + THF-polyglutamate(n+1) (R04241, EC 6.3.2.17). Catalysed by dihydrofolate synthase / folylpolyglutamate synthase: BES08_07575.

Name of this pathway: Folate biosynthesis - Novosphingobium resinovorum
KEGG pathway nre00790
Class: Metabolism > Metabolism of cofactors and vitamins

## Modules complete in this genome
- Molybdenum cofactor biosynthesis, GTP => molybdenum cofactor (M00880)
